Glyoxylate cycle in Eutrema salsugineum

Class: Carbohydrate metabolism. Proteins placed by automatic annotation (unreviewed entries).

Sub-pathway: (S)-malate from isocitrate
Step 1 of 2: isocitrate lyase (EC 4.1.3.1). Genes: EUTSA_v10022122mg (V4LYU3)
  D-threo-isocitrate = glyoxylate + succinate [RHEA:13245]
Step 2 of 2: malate synthase (EC 2.3.3.9). Genes: EUTSA_v10015335mg (V4LKF3)
  glyoxylate + acetyl-CoA + H2O = (S)-malate + CoA + H(+) [RHEA:18181]
